A KEGG organism pathway
Organism: Staphylococcus pseudintermedius HKU10-03 (Prokaryotes > Bacteria > Bacilli > Staphylococcus)
Genes are placed on KEGG's reference pathway by orthology. The organism may not use every step.

Reactions
* 3-[(3aS,4S,5R,7aS)-5-Hydroxy-7a-methyl-1-oxooctahydro-1H-inden-4-yl]-3-oxopropanoyl-CoA => Acetyl-CoA + (3aS,4S,5R,7aS)-5-Hydroxy-7a-methyl-1-oxooctahydro-1H-indene-4-carboxyl-CoA. 3-[(3aS,4S,5R,7aS)-5-Hydroxy-7a-methyl-1-oxooctahydro-1H-inden-4-yl]-3-oxopropanoyl-CoA + CoA <=> (3aS,4S,5R,7aS)-5-Hydroxy-7a-methyl-1-oxooctahydro-1H-indene-4-carboxyl-CoA + Acetyl-CoA (R13479, EC 2.3.1.16). Catalysed by acetyl-CoA acyltransferase: SPSINT_2294.
* 9-Carboxy-6-methyl-3,7-dioxononanoyl-CoA => Acetyl-CoA + 7-Carboxy-4-methyl-5-oxoheptanoyl-CoA. 9-Carboxy-6-methyl-3,7-dioxononanoyl-CoA + CoA <=> 7-Carboxy-4-methyl-5-oxoheptanoyl-CoA + Acetyl-CoA (R13483, EC 2.3.1.16). Catalysed by acetyl-CoA acyltransferase: SPSINT_2294.
* 3,24-Dioxocholest-4-en-26-oyl-CoA => Propanoyl-CoA + 3-Oxochol-4-en-24-oyl-CoA. 3,24-Dioxocholest-4-en-26-oyl-CoA + CoA <=> 3-Oxochol-4-en-24-oyl-CoA + Propanoyl-CoA (R13467, EC 2.3.1.16). Catalysed by acetyl-CoA acyltransferase: SPSINT_2294.
* 3,22-Dioxochol-4-en-24-oyl-CoA => Acetyl-CoA + 3-Oxopregnene-20-carboxyl-CoA. 3,22-Dioxochol-4-en-24-oyl-CoA + CoA <=> 3-Oxopregnene-20-carboxyl-CoA + Acetyl-CoA (R13471, EC 2.3.1.16). Catalysed by acetyl-CoA acyltransferase: SPSINT_2294.

This pathway is Steroid degradation - Staphylococcus pseudintermedius HKU10-03.
KEGG pathway ssd00984
Class: Metabolism > Xenobiotics biodegradation and metabolism
